CTP biosynthesis via de novo pathway in Companilactobacillus alimentarius DSM 20249

Class: Pyrimidine metabolism. Proteins placed by automatic annotation (unreviewed entries).

Sub-pathway: UDP from UMP (UMPK route)
Step 1 of 1: UMP kinase (EC 2.7.4.22). Genes: pyrH (LA20249_03840, A0A2K9HG73)
  UMP + ATP = UDP + ADP [RHEA:24400]

Sub-pathway: CTP from UDP
Step 2 of 2: CTP synthase (glutamine hydrolyzing) (EC 6.3.4.2). Genes: pyrG (LA20249_06275, A0A2K9HLF1)
  UTP + L-glutamine + ATP + H2O = CTP + L-glutamate + ADP + phosphate + 2 H(+) [RHEA:26426]
  L-glutamine + H2O = L-glutamate + NH4(+) [RHEA:15889]
  UTP + NH4(+) + ATP = CTP + ADP + phosphate + 2 H(+) [RHEA:16597]
